L-isoleucine biosynthesis in Candidatus Sulfobium mesophilum

Class: Amino-acid biosynthesis. Proteins placed by automatic annotation (unreviewed entries).

Sub-pathway: 2-oxobutanoate from pyruvate
Step 1 of 3: (R)-citramalate synthase (EC 2.3.3.21). Genes: NBG4_70010 (A0A2U3QK20)
  pyruvate + acetyl-CoA + H2O = (3R)-citramalate + CoA + H(+) [RHEA:19045]

Sub-pathway: L-isoleucine from 2-oxobutanoate
Step 1 of 4: acetolactate synthase (EC 2.2.1.6). Genes: ilvI (NBG4_420012, A0A2U3QI81), ilvH (NBG4_420013, A0A2U3QI94)
  2 pyruvate + H(+) = (2S)-2-acetolactate + CO2 [RHEA:25249]
Step 2 of 4: ketol-acid reductoisomerase (NADP(+)) (EC 1.1.1.86); ketol-acid reductoisomerase [NAD(P)(+)] (EC 1.1.1.383). Genes: ilvC (NBG4_470008, A0A2U3QIH4)
  (2R)-2,3-dihydroxy-3-methylbutanoate + NADP(+) = (2S)-2-acetolactate + NADPH + H(+) [RHEA:22068]
  (2R,3R)-2,3-dihydroxy-3-methylpentanoate + NADP(+) = (S)-2-ethyl-2-hydroxy-3-oxobutanoate + NADPH + H(+) [RHEA:13493]
Step 3 of 4: dihydroxy-acid dehydratase (EC 4.2.1.9). Genes: ilvD (NBG4_340016, A0A2U3QHI8)
  (2R,3R)-2,3-dihydroxy-3-methylpentanoate = (S)-3-methyl-2-oxopentanoate + H2O [RHEA:27694]
  (2R)-2,3-dihydroxy-3-methylbutanoate = 3-methyl-2-oxobutanoate + H2O [RHEA:24809]
Step 4 of 4: branched-chain-amino-acid transaminase (EC 2.6.1.42). Genes: ilvE (NBG4_100019, A0A2U3QE21)
  L-leucine + 2-oxoglutarate = 4-methyl-2-oxopentanoate + L-glutamate [RHEA:18321]
  L-isoleucine + 2-oxoglutarate = (S)-3-methyl-2-oxopentanoate + L-glutamate [RHEA:24801]
  L-valine + 2-oxoglutarate = 3-methyl-2-oxobutanoate + L-glutamate [RHEA:24813]
